Organism: Oryza sativa Kitaake
Source: MapMan bin assignment (PLAZA 5.0)

Genes assigned to this bin (1):
- OsKitaake03g345400

MapMan bin: External stimuli response > temperature > sensing and signalling > temperature sensor protein (CNGC2)
Identifier: 26.4.1.1
Parent bin: External stimuli response > temperature > sensing and signalling
